# GIGYF2
Organism: Homo sapiens
Evidence: text mining, prediction, high-throughput screens or automatic expansion of pathway diagrams; not curated as such by hand
Identifier: Q6Y7W6
Protein name: GRB10-interacting GYF protein 2

Text-mined or predicted regulation:
EGF (Pro-epidermal growth factor) acts on GIGYF2 [BEL-Large-Corpus; PMID 17081983]
GSK3B (Glycogen synthase kinase-3 beta) acts on GIGYF2 [NetworKIN; PMID 17570479]
MAPK14 (Mitogen-activated protein kinase 14) acts on GIGYF2 [NetworKIN; PMID 17570479]
Transcription factors without a cited paper, each regulates transcription of GIGYF2: CEBPA, EGR1, ESR1, ETS1, FOS, FOXA1, GATA2, GATA3, HNF4A, RUNX1, SOX2, SPI1, STAT1, TFAP2C, VDR [PAZAR, DoRothEA confidence D]; CTCF [ARACNe-GTEx, PAZAR, DoRothEA confidence D]; MITF [HOCOMOCO, JASPAR, PAZAR, DoRothEA confidence C]
Phosphorylation at Ser158 by EGF [BEL-Large-Corpus; PMID 17081983]